Hexose metabolism in Burkholderia latens

Class: Carbohydrate metabolism. Proteins placed by automatic annotation (unreviewed entries).

Member: aldose 1-epimerase (EC 5.1.3.3). Genes: F7R21_28135 (A0A6H9SI63), F7R21_26505 (A0A6H9SIY2)
  alpha-D-glucose = beta-D-glucose [RHEA:10264]
